Pathway: Rheumatoid arthritis - Mirounga leonina (Southern elephant seal)
KEGG pathway mlx05323
Organism: Mirounga leonina (Southern elephant seal) (Eukaryotes > Animals > Mammals > Carnivora)
Derived from the reference map by orthology, which does not show that the pathway is active here.
Class: Human Diseases > Immune disease

Rheumatoid arthritis (RA) is a chronic autoimmune joint disease where persistent inflammation affects bone remodeling leading to progressive bone destruction. In RA, abnormal activation of the immune system elevates pro-inflammatory cytokines and chemokines levels, which can promote synovial angiogenesis and leukocyte infiltration. The synovium forms a hyperplastic pannus with infiltrated macrophage-like and fibroblast-like synoviocytes and invades joints by secreting proteinases and inducing osteoclast differentiation.

Interactions and regulation (reference wiring, genes placed by orthology)
  Key: -> activation, -| inhibition, => induced expression, =| repressed expression, --- binding, -+- dissociation, ..> indirect effect, -/- lost interaction, ... state change.
  CD80/CD86 -> CD28; CTLA4
  VEGFA -> FLT1
  ANGPT1 --- TEK
  ITGAL/ITGB2 --- ICAM1
  TLR2/TLR4/118022538 [TLR2] -> JUN/FOS (indirect effect)
  TNFSF11 -> TNFRSF11A

Genes
  IL11 (117998005): interleukin-11 [K05417]
  117998192: V-type H+-transporting ATPase subunit e [K02153]
  ITGAL (117999594): integrin alpha-L isoform X1 [K05718]
  TNFSF13 (118000024): tumor necrosis factor ligand superfamily member 13 [K05475]
  CTSK (118000314): cathepsin K [K01371; EC 3.4.22.38]
  118000598: MHC class II antigen [K06752]
  118000703: MHC class II antigen [K06752]
  118000882: MHC class II antigen [K06752]
  118001122: MHC class II antigen [K06752]
  118001151: MHC class II antigen [K06752]
  118001168: MHC class II antigen [K06752]
  118001169: MHC class II antigen [K06752]
  118001171: MHC class II antigen [K06752]
  118001172: MHC class II antigen [K06752]
  IL17A (118001199): interleukin-17A [K05489]
  VEGFA (118001628): vascular endothelial growth factor A [K05448]
  ATP6V1D (118002129): V-type proton ATPase subunit D [K02149]
  FOS (118002212): proto-oncogene c-Fos [K04379]
  TGFB3 (118002625): transforming growth factor beta-3 proprotein [K13377]
  PTH (118003892): parathyroid hormone [K05261]
  118004112: V-type H+-transporting ATPase subunit G [K02152]
  TNFRSF11A (118004720): tumor necrosis factor receptor superfamily member 11A [K05147]
  ICAM1 (118005126): intercellular adhesion molecule 1 [K06490]
  ACP5 (118005349): tartrate-resistant acid phosphatase type 5 [K14379; EC 3.1.3.2]
  CD86 (118007039): T-lymphocyte activation antigen CD86 isoform X1 [K05413]
  CD80 (118007066): T-lymphocyte activation antigen CD80 [K05412]
  ATP6V1A (118007092): V-type proton ATPase catalytic subunit A [K02145; EC 7.1.2.2]
  ATP6V1E2 (118007470): V-type proton ATPase subunit E 2 isoform X1 [K02150]
  ATP6V1C2 (118007592): V-type proton ATPase subunit C 2 isoform X1 [K02148]
  IL1A (118007866): interleukin-1 alpha isoform X1 [K04383]
  IL1B (118007867): interleukin-1 beta [K04519]
  ATP6V1B1 (118007993): V-type proton ATPase subunit B, kidney isoform [K02147]
  IFNG (118008418): interferon gamma [K04687]
  IL23A (118008712): interleukin-23 subunit alpha [K05426]
  TNFSF11 (118009176): tumor necrosis factor ligand superfamily member 11 [K05473]
  TNFSF13B (118009243): tumor necrosis factor ligand superfamily member 13B [K05476]
  FLT1 (118009553): vascular endothelial growth factor receptor 1 [K05096; EC 2.7.10.1]
  118010456: C-X-C motif chemokine 5/6 [K05506]
  CXCL8 (118010458): interleukin-8 [K10030]
  CCL20 (118011729): C-C motif chemokine 20 isoform X1 [K14625]
  CTLA4 (118011773): cytotoxic T-lymphocyte protein 4 isoform X1 [K06538]
  CD28 (118012117): T-cell-specific surface glycoprotein CD28 [K06470]
  MMP3 (118013056): stromelysin-1 [K01394; EC 3.4.24.17]
  118013155: interstitial collagenase-like [K01388; EC 3.4.24.7]
  IL18 (118013235): interleukin-18 isoform X1 [K05482]
  ATP6V1G3 (118013687): V-type proton ATPase subunit G 3 isoform X1 [K02152]
  TGFB2 (118014087): transforming growth factor beta-2 proprotein isoform X1 [K13376]
  ATP6AP1 (118014535): V-type proton ATPase subunit S1 [K03662]
  ATP6V1H (118014820): V-type proton ATPase subunit H isoform X1 [K02144]
  ATP6V0D2 (118014982): V-type proton ATPase subunit d 2 [K02146]
  ATP6V1C1 (118015094): V-type proton ATPase subunit C 1 [K02148]
  ANGPT1 (118015118): angiopoietin-1 isoform X1 [K05465]
  TCIRG1 (118016148): V-type proton ATPase 116 kDa subunit a isoform X1 [K02154]
  ATP6V0E1 (118016796): V-type proton ATPase subunit e 1 [K02153]
  CSF2 (118017173): granulocyte-macrophage colony-stimulating factor [K05427]
  TLR4 (118017761): toll-like receptor 4 isoform X1 [K10160]
  ATP6V1G1 (118017772): V-type proton ATPase subunit G 1 [K02152]
  TEK (118018047): angiopoietin-1 receptor isoform X1 [K05121; EC 2.7.10.1]
  ATP6V0A2 (118018379): V-type proton ATPase 116 kDa subunit a isoform X1 [K02154]
  CSF1 (118019025): macrophage colony-stimulating factor 1 isoform X1 [K05453]
  JUN (118019356): transcription factor AP-1 [K04448]
  ATP6V0B (118019515): V-type proton ATPase 21 kDa proteolipid subunit [K03661]
  ATP6V0E2 (118020597): V-type proton ATPase subunit e 2 [K02153]
  IL6 (118020856): interleukin-6 [K05405]
  ATP6V1F (118021064): V-type proton ATPase subunit F [K02151]
  ATP6V0A4 (118021138): V-type proton ATPase 116 kDa subunit a [K02154]
  ATP6V0C (118021734): V-type proton ATPase 16 kDa proteolipid subunit [K02155]
  ATP6V1B2 (118022062): V-type proton ATPase subunit B, brain isoform [K02147]
  TLR2 (118022230): toll-like receptor 2 [K10159]
  IL15 (118022291): interleukin-15 isoform X1 [K05433]
  118022538: LOW QUALITY PROTEIN: toll-like receptor 2 [K10159]
  TGFB1 (118022632): transforming growth factor beta-1 proprotein isoform X1 [K13375]
  CXCL12 (118023063): stromal cell-derived factor 1 isoform X1 [K10031]
  118023332: LOW QUALITY PROTEIN: cathepsin L1-like [K01365; EC 3.4.22.15]
  118023333: cathepsin L1-like [K01365; EC 3.4.22.15]
  118023348: cathepsin L1 [K01365; EC 3.4.22.15]
  ATP6V0D1 (118023671): V-type proton ATPase subunit d 1 [K02146]
  118024640: C-C motif chemokine 3 [K05408]
  118024642: C-C motif chemokine 3 [K05408]
  ATP6V0A1 (118024916): V-type proton ATPase 116 kDa subunit a isoform X1 [K02154]
  CCL5 (118025020): C-C motif chemokine 5 [K12499]
  ATP6V1E1 (118025820): V-type proton ATPase subunit E 1 isoform X1 [K02150]
  ITGB2 (118026948): integrin beta-2 isoform X1 [K06464]
  TNF (118027255): tumor necrosis factor [K03156]
  LTB (118027342): lymphotoxin-beta isoform X1 [K03157]
  ATP6V1G2 (118027347): V-type proton ATPase subunit G 2 [K02152]

Compounds on the reference map, across all species
H+; Prostaglandin E2; Vitamin D3

Diseases
  Rheumatoid arthritis (H00630)

Related pathways
  VEGF signaling pathway; Osteoclast differentiation; Toll-like receptor signaling pathway; Th17 cell differentiation; T cell receptor signaling pathway; Leukocyte transendothelial migration
